Drought escape (DE) via ABA-independent pathway

Organism: Brassica napus
Source: Plant Reactome R-BNA-9928946

Inferred computationally, by protein orthology, from the curated rice pathway; names of forms and residue numbers follow that pathway's proteins.

Part of: Mild drought

Steps:

Step 1: Expression of Hd1 (ABA-independent)
Outputs: Homologues of Hd1
Compartment: nucleoplasm
Where:
  Homologues of Hd1 = any of GSBRNA2T00021004001, LOC106424669, LOC106424649, GSBRNA2T00020516001, GSBRNA2T00135487001, GSBRNA2T00135488001, GSBRNA2T00151724001, LOC106390407

Genes (8): GSBRNA2T00020516001, GSBRNA2T00021004001, GSBRNA2T00135487001, GSBRNA2T00135488001, GSBRNA2T00151724001, LOC106390407, LOC106424649, LOC106424669